Hematopoietic cell lineage - Tachyglossus aculeatus (Australian echidna)
KEGG pathway tacu04640
Organism: Tachyglossus aculeatus (Australian echidna) (Eukaryotes > Animals > Mammals > Monotremata)
Genes are placed on KEGG's reference pathway by orthology. The organism may not use every step.
Only part of this genome's gene assignments is listed here.
Class: Organismal Systems > Immune system

Blood-cell development progresses from a hematopoietic stem cell (HSC), which can undergo either self-renewal or differentiation into a multilineage committed progenitor cell: a common lymphoid progenitor (CLP) or a common myeloid progenitor (CMP). A CLP gives rise to the lymphoid lineage of white blood cells or leukocytes-the natural killer (NK) cells and the T and B lymphocytes. A CMP gives rise to the myeloid lineage, which comprises the rest of the leukocytes, the erythrocytes (red blood cells), and the megakaryocytes that produce platelets important in blood clotting. Cells undergoing these differentiation process express a stage- and lineage-specific set of surface markers. Therefore cellular stages are identified by the specific expression patterns of these genes.

## Genes
  DNTT (119925509): DNA nucleotidylexotransferase [K00977; EC 2.7.7.31]
  119927012: ADP-ribosyl cyclase 1 [K01242; EC 3.2.2.6, 2.4.99.20]
  MME (119925989): neprilysin [K01389; EC 3.4.24.11]
  TNF (119947339): tumor necrosis factor superfamily, member 2 [K03156]
  CD55 (119930495): decay accelerating factor [K04006]
  CD59 (119943582): CD59 antigen [K04008]
  CR2 (119930494): complement component (3b/4b) receptor 1 [K04011]
  119934109: interleukin 1 alpha [K04383]
  IL1R1 (119950474): interleukin 1 receptor type I [K04386]
  IL1R2 (119921976): interleukin 1 receptor type II [K04387]
  CD14 (119949485): monocyte differentiation antigen CD14 [K04391]
  119934295: interleukin 1 beta [K04519]
  IL6R (119947363): interleukin 6 receptor [K05055]
  IL11RA (119923349): interleukin 11 receptor alpha [K05056]
  CSF3R (119938532): granulocyte colony-stimulating factor receptor [K05061]
  IL5RA (119949895): interleukin 5 receptor alpha [K05067]
  IL2RA (119920735): interleukin 2 receptor alpha [K05068]
  IL4R (119942660): interleukin 4 receptor [K05071]
  IL7R (119925855): interleukin 7 receptor [K05072]
  119942645: interleukin 9 receptor [K05073]
  EPOR (119949428): erythropoietin receptor [K05079]
  CSF1R (119950044): macrophage colony-stimulating factor 1 receptor [K05090; EC 2.7.10.1]
  KIT (119947629): proto-oncogene tyrosine-protein kinase Kit [K05091; EC 2.7.10.1]
  FLT3 (119941457): fms-related tyrosine kinase 3 [K05092; EC 2.7.10.1]
  IL6 (119922828): interleukin 6 [K05405]
  CSF3 (119934670): granulocyte colony-stimulating factor [K05423]
  119934671: granulocyte colony-stimulating factor [K05423]
  IL7 (119945520): interleukin 7 [K05431]
  EPO (119946791): erythropoietin [K05437]
  CSF1 (119930686): macrophage colony-stimulating factor 1 [K05453]
  FLT3LG (119933427): fms-related tyrosine kinase 3 ligand [K05454]
  KITLG (119936857): KIT ligand [K05461]
  CD44 (119943306): CD44 antigen [K06256]
  CD36 (119920899): CD36 antigen [K06259]
  GP5 (119930912): platelet glycoprotein V [K06260]
  GP9 (119919835): platelet glycoprotein IX [K06263]
  CD3D (119935108): T-cell surface glycoprotein CD3 delta chain [K06450]
  CD3E (119934657): T-cell surface glycoprotein CD3 epsilon chain [K06451]
  CD3G (119934964): T-cell surface glycoprotein CD3 gamma chain [K06452]
  CD4 (119946630): T-cell surface glycoprotein CD4 [K06454]
  CD5 (119944120): T-cell surface glycoprotein CD5 [K06455]
  CD8A (119933019): T-cell surface glycoprotein CD8 alpha chain [K06458]
  119933020: T-cell surface glycoprotein CD8 beta chain-like isoform X1 [K06459]
  CD9 (119946596): CD9 antigen [K06460]
  CD19 (119942788): B-lymphocyte antigen CD19 [K06465]
  MS4A1 (119943757): B-lymphocyte antigen CD20 [K06466]
  CD22 (119945725): CD22 antigen [K06467]
  CD34 (119930978): CD34 antigen [K06474]
  ITGA2B (119934438): integrin alpha 2B [K06476]
  ITGA1 (119944576): integrin alpha 1 [K06480]
  ITGA2 (119944577): integrin alpha 2 [K06481]
  ITGA3 (119934008): integrin alpha 3 [K06482]
  ITGA4 (119932125): integrin alpha 4 [K06483]
  ITGA5 (119932931): integrin alpha 5 [K06484]
  ITGA6 (119932168): integrin alpha 6 [K06485]
  ITGB3 (119935044): integrin beta 3 [K06493]
  119946877: high affinity immunoglobulin gamma Fc receptor I [K06498]
  FCRL6 (119947344): high affinity immunoglobulin gamma Fc receptor I [K06498]
  TFRC (119927288): transferrin receptor [K06503]
  119935866: glycophorin A [K06575]
  119922250: LOW QUALITY PROTEIN: DLA class II histocompatibility antigen, DR-1 beta chain-like [K06752]
  119922251: H-2 class II histocompatibility antigen, E-S beta chain isoform X1 [K06752]
  119936578: immunoglobulin gamma-1 heavy chain-like [K06856]
  119950161: uncharacterized protein LOC119950161 [K06856]
  ANPEP (119945949): aminopeptidase N [K11140; EC 3.4.11.2]
